Pentose phosphate pathway in Yoonia ponticola

Class: Carbohydrate degradation. Proteins placed by automatic annotation (unreviewed entries).

Sub-pathway: D-ribose 5-phosphate from D-ribulose 5-phosphate (non-oxidative stage)
Step 1 of 1: ribose-5-phosphate isomerase (EC 5.3.1.6). Genes: rpiA (FHS72_002352, A0A7W9EYF8)
  aldehydo-D-ribose 5-phosphate = D-ribulose 5-phosphate [RHEA:14657]

Sub-pathway: D-glyceraldehyde 3-phosphate and beta-D-fructose 6-phosphate from D-ribose 5-phosphate and D-xylulose 5-phosphate (non-oxidative stage)
Step 2 of 3: transaldolase (EC 2.2.1.2). Genes: tal (FHS72_002069, A0A7W9BKY5)
  D-sedoheptulose 7-phosphate + D-glyceraldehyde 3-phosphate = D-erythrose 4-phosphate + beta-D-fructose 6-phosphate [RHEA:17053]

Sub-pathway: D-ribulose 5-phosphate from D-glucose 6-phosphate (oxidative stage)
Step 1 of 3: glucose-6-phosphate dehydrogenase (NADP(+)) (EC 1.1.1.49); glucose-6-phosphate dehydrogenase [NAD(P)(+)] (EC 1.1.1.363). Genes: zwf (FHS72_001244, A0A7W9BJD1)
  D-glucose 6-phosphate + NADP(+) = 6-phospho-D-glucono-1,5-lactone + NADPH + H(+) [RHEA:15841]
Step 2 of 3: 6-phosphogluconolactonase (EC 3.1.1.31). Genes: pgl (FHS72_001243, A0A7W9EZ65)
  6-phospho-D-glucono-1,5-lactone + H2O = 6-phospho-D-gluconate + H(+) [RHEA:12556]
